EMBL GEMs Actinomadura madurae DSM 43067: Tyrosine, Tryptophan, and Phenylalanine Metabolism
Organism: Actinomadura madurae DSM 43067
20 reactions and 24 genes.
The model file names no subsystems; reactions are grouped by the subsystem or pathway that their identifiers have in BiGG, VMH, KEGG or MetaCyc, so a group may be only a fragment of its pathway.

- D-Erythrose 4-phosphate + H2O + Phosphoenolpyruvate -> 2-Dehydro-3-deoxy-D-arabino-heptonate 7-phosphate + Phosphate in the cytosol. 3-deoxy-D-arabino-heptulosonate 7-phosphate synthetase (EC 2.5.1.54), encoded by aroF or WP_075024830.1.
- 2-Dehydro-3-deoxy-D-arabino-heptonate 7-phosphate -> 3-Dehydroquinate + Phosphate in the cytosol. 3-dehydroquinate synthase (EC 4.2.3.4), encoded by aroB.
- 3-Dehydroquinate -> 3-Dehydroshikimate + H2O in the cytosol. 3-dehydroquinate dehydratase, irreversible (EC 4.2.1.10), encoded by aroQ.
- 3-Dehydroshikimate + H+ + NADPH <-> NADP+ + Shikimate in the cytosol. Shikimate dehydrogenase (EC 1.1.1.282), encoded by WP_075024411.1.
- ATP + Shikimate -> ADP + H+ + Shikimate 5-phosphate in the cytosol. Shikimate kinase (EC 2.7.1.71), encoded by K8Z49_RS46065.
- Phosphoenolpyruvate + Shikimate 5-phosphate <-> 5-O-(1-Carboxyvinyl)-3-phosphoshikimate + Phosphate in the cytosol. 3-phosphoshikimate 1-carboxyvinyltransferase (EC 2.5.1.19), encoded by WP_033331736.1 or WP_033332554.1.
- 5-O-(1-Carboxyvinyl)-3-phosphoshikimate -> Chorismate + Phosphate in the cytosol. Chorismate synthase (EC 4.2.3.5), encoded by aroC.
- Chorismate + L-Glutamine -> Anthranilate + L-Glutamate + H+ + Pyruvate in the cytosol. Anthranilate synthase (EC 4.1.3.27), encoded by K8Z49_RS04085.
- Anthranilate + 5-Phospho-alpha-D-ribose 1-diphosphate -> Diphosphate + N-(5-Phospho-D-ribosyl)anthranilate in the cytosol. Anthranilate phosphoribosyltransferase (EC 2.4.2.18), encoded by trpD.
- N-(5-Phospho-D-ribosyl)anthranilate -> 1-(2-Carboxyphenylamino)-1-deoxy-D-ribulose 5-phosphate in the cytosol. Phosphoribosylanthranilate isomerase (irreversible) (EC 5.3.1.24), encoded by WP_075019902.1.
- 1-(2-Carboxyphenylamino)-1-deoxy-D-ribulose 5-phosphate + H+ -> C'-(3-Indolyl)-glycerol 3-phosphate + CO2 + H2O in the cytosol. Indole-3-glycerol-phosphate synthase (EC 4.1.1.48), encoded by trpC.
- C'-(3-Indolyl)-glycerol 3-phosphate + L-Serine -> Glyceraldehyde 3-phosphate + H2O + L-Tryptophan in the cytosol. Tryptophan synthase (indoleglycerol phosphate) (EC 4.2.1.20), encoded by WP_021600035.1 and trpA.
- C'-(3-Indolyl)-glycerol 3-phosphate -> Glyceraldehyde 3-phosphate + Indole in the cytosol. Tryptophan synthase (indoleglycerol phosphate) (EC 4.2.1.20), encoded by WP_021600035.1 and trpA.
- Indole + L-Serine -> H2O + L-Tryptophan in the cytosol. Tryptophan synthase (indole) (EC 4.2.1.20), encoded by WP_075020205.1 or (WP_021600035.1 and trpA).
- 2-Oxoglutarate + L-Phenylalanine <-> L-Glutamate + Phenylpyruvate in the cytosol. Phenylalanine transaminase (EC 2.6.1.9), encoded by K8Z49_RS30305 or WP_075020985.1 or WP_075022523.1 or WP_075023109.1 or WP_075023759.1.
- 2-Oxoglutarate + L-Tyrosine <-> 3-(4-Hydroxyphenyl)pyruvate + L-Glutamate in the cytosol. Tyrosine transaminase (EC 2.6.1.1, 2.6.1.5, 2.6.1.57), encoded by WP_075020985.1 or WP_075022523.1 or WP_075023109.1 or WP_075023759.1.
- 3-(4-Hydroxyphenyl)pyruvate + CoA + Ferredoxin (oxidized form 4:2) <-> CO2 + H+ + 4 Hydroxyphenylacetyl CoA C29H42N7O18P3S + Ferredoxin (reduced form 4:2) in the cytosol. Indolepyruvate ferredoxin oxidoreductase (hydroxyphenylpyvurate), no gene assigned.
- Chorismate -> Prephenate in the cytosol. Chorismate mutase (EC 5.4.99.5), encoded by aroH.
- NAD+ + Prephenate -> 3-(4-Hydroxyphenyl)pyruvate + CO2 + NADH in the cytosol. Prephenate dehydrogenase (EC 1.3.1.12), encoded by WP_021593047.1 or WP_033331736.1.
- H+ + Prephenate -> CO2 + H2O + Phenylpyruvate in the cytosol. Prephenate dehydratase (EC 4.2.1.91), encoded by pheA.

Genes: trpD, K8Z49_RS04085, aroH, aroC, aroF, WP_075024830.1, aroB, aroQ, trpC, K8Z49_RS30305, WP_075020985.1, WP_075022523.1, WP_075023109.1, WP_075023759.1, WP_021593047.1, WP_033331736.1, pheA, WP_075019902.1, WP_033332554.1, WP_075024411.1, K8Z49_RS46065, WP_021600035.1, trpA, WP_075020205.1